Carbon fixation pathways in prokaryotes - Mucilaginibacter ginsenosidivorans
KEGG pathway mgin00720
Organism: Mucilaginibacter ginsenosidivorans (Prokaryotes > Bacteria > Bacteroidota > Mucilaginibacter)
Projected from a reference pathway through KEGG orthologs, so not all of it need apply to this organism.
Class: Metabolism > Energy metabolism

[Phosphate acetyltransferase-acetate kinase pathway, acetyl-CoA => acetate (module M00579, complete in this genome)]
(1) Acetyl-CoA <=> Acetyl phosphate. Acetyl-CoA + Orthophosphate <=> CoA + Acetyl phosphate (R00230, EC 2.3.1.8). Catalysed by phosphate acetyltransferase: FRZ54_19755.
(2) Acetyl phosphate <=> Acetate. ATP + Acetate <=> ADP + Acetyl phosphate (R00315, EC 2.7.2.1). Catalysed by acetate kinase: FRZ54_19750.

[Reductive citrate cycle (Arnon-Buchanan cycle) (module M00173, partly present)]
(1) Acetyl-CoA => Pyruvate. Reaction R01196 or R10866. No gene is listed for this step.
(2) Pyruvate => Phosphoenolpyruvate. ATP + Pyruvate + H2O <=> AMP + Phosphoenolpyruvate + Orthophosphate (R00199, EC 2.7.9.2). Catalysed by pyruvate, water dikinase: ppsA (FRZ54_05790).
(3) Phosphoenolpyruvate => Oxaloacetate. Orthophosphate + Oxaloacetate <=> H2O + Phosphoenolpyruvate + CO2 (R00345, EC 4.1.1.31). Catalysed by phosphoenolpyruvate carboxylase: FRZ54_17995.
(4) Oxaloacetate => (S)-Malate. (S)-Malate + NAD+ <=> Oxaloacetate + NADH + H+ (R00342, EC 1.1.1.37). Catalysed by malate dehydrogenase: mdh (FRZ54_18025).
(5) (S)-Malate <=> Fumarate. (S)-Malate <=> Fumarate + H2O (R01082, EC 4.2.1.2). Catalysed by fumarate hydratase, class II: fumC (FRZ54_02225).
(6) Fumarate <=> Succinate. Quinone + Succinate <=> Hydroquinone + Fumarate (R02164, EC 1.3.5.1). Catalysed by succinate dehydrogenase flavoprotein subunit: FRZ54_01860; succinate dehydrogenase iron-sulfur subunit: FRZ54_01850; succinate dehydrogenase cytochrome b subunit: FRZ54_01865.
(7) Succinate => Succinyl-CoA. ATP + Succinate + CoA <=> ADP + Orthophosphate + Succinyl-CoA (R00405, EC 6.2.1.5). Catalysed by succinyl-CoA synthetase alpha subunit: sucD (FRZ54_22905); succinyl-CoA synthetase beta subunit: sucC (FRZ54_15075).
(8) Succinyl-CoA => 2-Oxoglutarate. Reaction R01197. No gene is listed for this step.
(9) 2-Oxoglutarate => Isocitrate. Isocitrate + NADP+ <=> 2-Oxoglutarate + CO2 + NADPH + H+ (R00267, EC 1.1.1.42). Catalysed by isocitrate dehydrogenase: FRZ54_22340.
(10) Isocitrate => cis-Aconitate. Isocitrate <=> cis-Aconitate + H2O (R01900, EC 4.2.1.3). Catalysed by aconitate hydratase: FRZ54_10205.
(11) cis-Aconitate => Citrate. Citrate <=> cis-Aconitate + H2O (R01325, EC 4.2.1.3). Catalysed by aconitate hydratase: FRZ54_10205.
(12) Citrate => (3S)-Citryl-CoA. Reaction R01322. No gene is listed for this step.
(13) (3S)-Citryl-CoA => Oxaloacetate + Acetyl-CoA. Reaction R00354. No gene is listed for this step.

[Further reactions]
- Acetyl-CoA => Malonyl-CoA. ATP + Acetyl-CoA + HCO3- <=> ADP + Orthophosphate + Malonyl-CoA (R00742, EC 6.4.1.2). Catalysed by acetyl-CoA carboxylase, biotin carboxylase subunit: accC (FRZ54_01735), accC (FRZ54_15675); acetyl-CoA carboxylase carboxyl transferase subunit alpha: FRZ54_23415; acetyl-CoA carboxylase carboxyl transferase subunit beta: FRZ54_20650; acetyl-CoA carboxylase biotin carboxyl carrier protein: accB (FRZ54_01730).
- (S)-Methylmalonyl-CoA => (R)-Methylmalonyl-CoA. (R)-Methylmalonyl-CoA <=> (S)-Methylmalonyl-CoA (R02765, EC 5.1.99.1). Catalysed by methylmalonyl-CoA/ethylmalonyl-CoA epimerase: mce (FRZ54_15025).
- (R)-Methylmalonyl-CoA <=> Succinyl-CoA (R00833, EC 5.4.99.2). Catalysed by methylmalonyl-CoA mutase, N-terminal domain: FRZ54_09140; methylmalonyl-CoA mutase, C-terminal domain: FRZ54_02115.
- Acetoacetyl-CoA => Acetyl-CoA. 2 Acetyl-CoA <=> CoA + Acetoacetyl-CoA (R00238, EC 2.3.1.9). Catalysed by acetyl-CoA C-acetyltransferase: FRZ54_13445.
- 10-Formyltetrahydrofolate => 5,10-Methenyltetrahydrofolate. 5,10-Methenyltetrahydrofolate + H2O <=> 10-Formyltetrahydrofolate + H+ (R01655, EC 3.5.4.9). Catalysed by methylenetetrahydrofolate dehydrogenase (NADP+) / methenyltetrahydrofolate cyclohydrolase: FRZ54_16900.
- 5,10-Methenyltetrahydrofolate => 5,10-Methylenetetrahydrofolate. 5,10-Methylenetetrahydrofolate + NADP+ <=> 5,10-Methenyltetrahydrofolate + NADPH (R01220, EC 1.5.1.5). Catalysed by methylenetetrahydrofolate dehydrogenase (NADP+) / methenyltetrahydrofolate cyclohydrolase: FRZ54_16900.
- 5,10-Methylenetetrahydrofolate => 5-Methyltetrahydrofolate. 5-Methyltetrahydrofolate + NAD+ <=> 5,10-Methylenetetrahydrofolate + NADH + H+ (R07168, EC 1.5.1.54). Catalysed by methylenetetrahydrofolate reductase (NADH): metF (FRZ54_01635).
- Acetate => Acetyl-CoA. ATP + Acetate + CoA <=> AMP + Diphosphate + Acetyl-CoA (R00235, EC 6.2.1.1). Catalysed by acetyl-CoA synthetase: acs (FRZ54_09945).

[Modules complete in this genome]
- Phosphate acetyltransferase-acetate kinase pathway, acetyl-CoA => acetate (M00579)
